A KEGG organism pathway
Organism: Eubacterium eligens (Prokaryotes > Bacteria > Clostridia > Lachnospira)
The steps and any description are KEGG's general ones. This genome's genes are matched to them by orthology.

## Reaction sequence 1 (genes listed for only part of it)
Step 1: Malonyl-[acyl-carrier protein] => Malonyl-[acp] methyl ester. S-Adenosyl-L-methionine + Malonyl-[acyl-carrier protein] <=> S-Adenosyl-L-homocysteine + Malonyl-[acp] methyl ester (R09543, EC 2.1.1.197). Catalysed by malonyl-CoA O-methyltransferase: EUBELI_00248.
Step 2: Malonyl-[acp] methyl ester => 3-Ketoglutaryl-[acp] methyl ester. Malonyl-[acp] methyl ester + Malonyl-[acyl-carrier protein] <=> 3-Ketoglutaryl-[acp] methyl ester + CO2 + Acyl-carrier protein (R10115, EC 2.3.1.179). Catalysed by 3-oxoacyl-[acyl-carrier-protein] synthase II: EUBELI_01719.
Step 3: 3-Ketoglutaryl-[acp] methyl ester => 3-Hydroxyglutaryl-[acp] methyl ester. 3-Ketoglutaryl-[acp] methyl ester + NADPH + H+ <=> 3-Hydroxyglutaryl-[acp] methyl ester + NADP+ (R10116, EC 1.1.1.100). Catalysed by 3-oxoacyl-[acyl-carrier protein] reductase: EUBELI_00362, EUBELI_01720, EUBELI_20280.
Step 4: 3-Hydroxyglutaryl-[acp] methyl ester => Enoylglutaryl-[acp] methyl ester. 3-Hydroxyglutaryl-[acp] methyl ester <=> Enoylglutaryl-[acp] methyl ester + H2O (R10117, EC 4.2.1.59). Catalysed by 3-hydroxyacyl-[acyl-carrier-protein] dehydratase: EUBELI_01718, EUBELI_20279.
Step 5: Enoylglutaryl-[acp] methyl ester => Glutaryl-[acp] methyl ester. Reaction R10118. No gene is listed for this step.
Step 6: Glutaryl-[acp] methyl ester => 3-Ketopimeloyl-[acp] methyl ester. Glutaryl-[acp] methyl ester + Malonyl-[acyl-carrier protein] <=> 3-Ketopimeloyl-[acp] methyl ester + CO2 + Acyl-carrier protein (R10119, EC 2.3.1.179). Catalysed by 3-oxoacyl-[acyl-carrier-protein] synthase II: EUBELI_01719.
Step 7: 3-Ketopimeloyl-[acp] methyl ester => 3-Hydroxypimeloyl-[acp] methyl ester. 3-Ketopimeloyl-[acp] methyl ester + NADPH + H+ <=> 3-Hydroxypimeloyl-[acp] methyl ester + NADP+ (R10120, EC 1.1.1.100). Catalysed by 3-oxoacyl-[acyl-carrier protein] reductase: EUBELI_00362, EUBELI_01720, EUBELI_20280.
Step 8: 3-Hydroxypimeloyl-[acp] methyl ester => Enoylpimeloyl-[acp] methyl ester. 3-Hydroxypimeloyl-[acp] methyl ester <=> Enoylpimeloyl-[acp] methyl ester + H2O (R10121, EC 4.2.1.59). Catalysed by 3-hydroxyacyl-[acyl-carrier-protein] dehydratase: EUBELI_01718, EUBELI_20279.
Step 9: Enoylpimeloyl-[acp] methyl ester => Pimeloyl-[acyl-carrier protein] methyl ester. Reaction R10122. No gene is listed for this step.
Step 10: Pimeloyl-[acyl-carrier protein] methyl ester => Pimeloyl-[acyl-carrier protein]. Reaction R09725. No gene is listed for this step.

## Further reactions
Dethiobiotin => Biotin. Dethiobiotin + Sulfur donor + 2 S-Adenosyl-L-methionine + 2 e- + 2 H+ <=> Biotin + 2 L-Methionine + 2 5'-Deoxyadenosine (R01078, EC 2.8.1.6). Catalysed by biotin synthase: EUBELI_20420.
Biotin => Biotinyl-5'-AMP. ATP + Biotin <=> Diphosphate + Biotinyl-5'-AMP (R01074, EC 6.3.4.15). Catalysed by BirA family transcriptional regulator, biotin operon repressor / biotin---[acetyl-CoA-carboxylase] ligase: EUBELI_01675.
Biotinyl-5'-AMP => Holo-[carboxylase]. Biotinyl-5'-AMP + Apo-[carboxylase] <=> AMP + Holo-[carboxylase] (R05145, EC 6.3.4.15). Catalysed by BirA family transcriptional regulator, biotin operon repressor / biotin---[acetyl-CoA-carboxylase] ligase: EUBELI_01675.

Name of this pathway: Biotin metabolism - Eubacterium eligens
KEGG pathway eel00780
Class: Metabolism > Metabolism of cofactors and vitamins

Biotin (vitamin H or vitamin B7) is the essential cofactor of biotin-dependent carboxylases, such as pyruvate carboxylase and acetyl-CoA carboxylase. Mammals cannot synthesize biotin, while in bacteria, fungi, and plants it is synthesized from pimelate thioester through different pathways. In E. coli and many organisms, pimelate thioester is derived from malonyl-ACP. The pathway starts with the methylation to malonyl-ACP methyl ester, followed by the fatty acid chain elongation cycle to form pimeloyl-ACP methyl ester, which is then demethylated to form pimeloyl-ACP. Pimeloyl-ACP is converted to biotin through the final four steps in the biotin bicyclic ring assembly, which are conserved among biotin-producing organisms. In B. subtilis, biotin is derived from pimeloyl-ACP formed by oxidative cleavage of long-chain acyl-ACPs. Some bacteria synthesize biotin from pimeloyl-CoA derived from pimelate. Biotin is covalently attached to biotin-dependent carboxylase by biotin protein ligase, also known as holocarboxylase synthase in mammals, to form an active holocarboxylase. After degradation of the biotinylated carboxylase into biocytin, it is further degraded by biotinidase to release free biotin, which is recycled in holocarboxylase synthesis. Biotin is catabolized by beta-oxidation of the valeric acid side chain or oxidation of sulfur in the heterocyclic ring.
